One subsystem of 1841863.17 (emmamglass/ProbioticsAndWomensHealth), a genome-scale metabolic model of Gordonibacter massiliensis (ex Traore et al. 2017): 42 reactions.
The model file names no subsystems; reactions are grouped by the subsystem or pathway that their identifiers have in BiGG, VMH, KEGG or MetaCyc, so a group may be only a fragment of its pathway.

1. Cotransport of L-histidine and H+
   2 H+ [extracellular] + 2 L-Histidine [extracellular] <=> 2 H+ [cytosol] + 2 L-Histidine [cytosol]

2. calcium efflux  via ABC system, EC 3.6.3.-, 3.6.3.8, 7.2.2.h
   H2O [extracellular] + Ca2+ [extracellular] + ATP [cytosol] <=> Ca2+ [cytosol] + ADP [cytosol] + Phosphate [cytosol] + H+ [cytosol]

3. Sulfite Reductase (methylmenaquinone)
   Sulfite [extracellular] + 3 methymenaquinol 7 [extracellular] <=> 3 methylmenaquinone 7 [cytosol] + 3 H2O [cytosol] + H2S [cytosol]

4. Tetrathionate Reductase
   Tetrathionate [extracellular] + methymenaquinol 7 [extracellular] <=> 2 H2S2O3 [cytosol] + methylmenaquinone 7 [cytosol]

5. Oxaloacetate Decarboxylase (na pump)
   Oxaloacetate [extracellular] + 2 Na+ [extracellular] + H+ [extracellular] <=> 2 Na+ [cytosol] + CO2 [cytosol] + Pyruvate [cytosol]

6. Cotransport of L-methionine and H+
   2 L-Methionine [extracellular] + 2 H+ [extracellular] <=> 2 L-Methionine [cytosol] + 2 H+ [cytosol]

7. Thiamine transport via diffusion (extracellular to periplasm)
   Thiamin [extracellular] <=> Thiamin [cytosol]

8. Chloride/Proton Antiport
   2 Cl- [extracellular] + H+ [extracellular] <=> H+ [cytosol] + 2 Cl- [cytosol]

9. Biotin ABC transporter
   BIOT [extracellular] + H2O [extracellular] + ATP [cytosol] => ADP [cytosol] + Phosphate [cytosol] + H+ [cytosol] + BIOT [cytosol]

10. ATP phosphohydrolase (polar-amino-acid-importing), EC 3.6.3.21
   H2O [extracellular] + ATP [cytosol] + L-Tyrosine [extracellular] => ADP [cytosol] + Phosphate [cytosol] + H+ [cytosol] + L-Tyrosine [cytosol]

11. adenosine transport via diffusion (extracellular to periplasm)
   Adenosine [extracellular] <=> Adenosine [cytosol]

12. Rxnbwi-115367.Ce
   Co2+ [extracellular] + H2O [extracellular] + ATP [cytosol] <=> ADP [cytosol] + Phosphate [cytosol] + H+ [cytosol] + Co2+ [cytosol]

13. Trans-Rxnbwi-115362.Ce.Maizeexp.Val_Val
   L-Valine [extracellular] <=> L-Valine [cytosol]

14. TRANS-RXN-227.cm
   Citrulline [extracellular] <=> Citrulline [cytosol]

15. Cotransport of L-leucine and H+
   2 L-Leucine [extracellular] + 2 H+ [extracellular] <=> 2 H+ [cytosol] + 2 L-Leucine [cytosol]

16. Light_rxn_1
   2 NADPH [cytosol] + O2 [cytosol] + 14 H+ [cytosol] => 2 H2O [extracellular] + 2 NADP [cytosol] + 12 H+ [extracellular]

17. Pyridoxine active transporter
   Pyridoxol [extracellular] + H2O [cytosol] + ATP [cytosol] => ADP [cytosol] + Phosphate [cytosol] + H+ [cytosol] + Pyridoxol [cytosol]

18. Pantothenate transport via diffusion (extracellular to periplasm)
   PAN [extracellular] <=> PAN [cytosol]

19. Nonpolar-Amino-Acid-Transporting Atpase, EC 3.6.3.22
   L-Valine [extracellular] + H2O [extracellular] + ATP [cytosol] => ADP [cytosol] + Phosphate [cytosol] + H+ [cytosol] + L-Valine [cytosol]

20. -
   L-Proline [extracellular] + L-Glutamate [extracellular] <=> L-Glutamate [cytosol] + L-Proline [cytosol]

21. manganese transport in via permease (no H+)
   Mn2+ [extracellular] <=> Mn2+ [cytosol]

22. Folate Transport (Plasma Membrane)
   Folate [extracellular] <=> Folate [cytosol]

23. MAN6P transport in/out via proton symport
   D-mannose-6-phosphate [extracellular] + H+ [extracellular] <=> D-mannose-6-phosphate [cytosol] + H+ [cytosol]

24. Mannose-6-phosphate transport via phosphate antiport (periplasm)
   2 Phosphate [extracellular] + D-mannose-6-phosphate [extracellular] <=> 2 Phosphate [cytosol] + D-mannose-6-phosphate [cytosol]

25. sulfate transport exchange via proton symport
   H+ [extracellular] + Sulfite [extracellular] <=> H+ [cytosol] + Sulfite [cytosol]

26. Cotransport of L-phenylalanine and H+
   2 L-Phenylalanine [extracellular] + 2 H+ [extracellular] <=> 2 L-Phenylalanine [cytosol] + 2 H+ [cytosol]

27. JM_Cre_733
   Oxaloacetate [extracellular] + H+ [extracellular] + Citrate [extracellular] <=> Oxaloacetate [cytosol] + H+ [cytosol] + Citrate [cytosol]

28. Riboflavin permease
   Riboflavin [extracellular] <=> Riboflavin [cytosol]

29. magnesium transport in/out via permease (no H+), EC 1.A.35.-.-
   Mg [extracellular] <=> Mg [cytosol]

30. tryptophan uptake
   L-Tryptophan [extracellular] <=> L-Tryptophan [cytosol]

31. Fructose transport via PEP:Pyr PTS (f6p generating) (periplasm)
   Phosphoenolpyruvate [cytosol] + D-Fructose [extracellular] => Pyruvate [cytosol] + D-fructose-6-phosphate [cytosol]

32. Cotransport of L-glycine and H+
   2 Glycine [extracellular] + 2 H+ [extracellular] <=> 2 Glycine [cytosol] + 2 H+ [cytosol]

33. Asparagine/Na+ symporter
   L-Asparagine [extracellular] + Na+ [extracellular] <=> L-Asparagine [cytosol] + Na+ [cytosol]

34. Cotransport of L-alanine and H+
   2 L-Alanine [extracellular] + 2 H+ [extracellular] <=> 2 L-Alanine [cytosol] + 2 H+ [cytosol]

35. Cotransport of L-cysteine and H+
   2 H+ [extracellular] + 2 L-Cysteine [extracellular] <=> 2 H+ [cytosol] + 2 L-Cysteine [cytosol]

36. Aspartate transport via proton symport (2 H) (periplasm)
   L-Aspartate [extracellular] + 2 H+ [extracellular] <=> L-Aspartate [cytosol] + 2 H+ [cytosol]

37. sodium independent glutamine/arginine exchange
   L-Arginine [extracellular] + L-Glutamine [extracellular] <=> L-Arginine [cytosol] + L-Glutamine [cytosol]

38. Cotransport of L-serine and H+
   2 L-Serine [extracellular] + 2 H+ [extracellular] <=> 2 L-Serine [cytosol] + 2 H+ [cytosol]

39. Trans-Rxnbwi-115637.Ce.Maizeexp.Ile_Ile
   H+ [extracellular] + L-Isoleucine [extracellular] <=> H+ [cytosol] + L-Isoleucine [cytosol]

40. Trans-Rxnbwi-115637.Ce.Maizeexp.Thr_Thr
   H+ [extracellular] + L-Threonine [extracellular] <=> H+ [cytosol] + L-Threonine [cytosol]

41. L-Lysine Transport Out Via Proton Antiport Reversible
   L-Lysine [extracellular] + H+ [extracellular] <=> L-Lysine [cytosol] + H+ [cytosol]

42. D-Glucose Transport Via Pep:Pyr Pts
   D-Glucose [extracellular] + Phosphoenolpyruvate [cytosol] => Pyruvate [cytosol] + D-glucose-6-phosphate [cytosol]

Subsystem: Transport